Pathway: Lipopolysaccharide biosynthesis - Geobacter anodireducens
KEGG pathway gao00540
Organism: Geobacter anodireducens (Prokaryotes > Bacteria > Thermodesulfobacteriota > Geobacter)
Genes are placed on KEGG's reference pathway by orthology. The organism may not use every step.
Only part of this genome's gene assignments is listed here.
Class: Metabolism > Glycan biosynthesis and metabolism

Lipopolysaccharide (LPS) is the major component of the outer membrane of Gram-negative bacteria consisting of three domains: a hydrophobic anchor called lipid A, a non-repeating core oligosaccharide (OS) and a repetitive glycan polymer called O-antigen or O-polysaccharide (O-PS). The enzymes for the biosynthesis of lipid A are well conserved among Gram-negative bacterial species. The core OS connecting lipid A with O-antigen is divided into inner and outer parts. Five core types, K-12 and R1-R4, are identified in Escherichia coli, with the common inner part composed of Kdo (ketodeoxyoctulosonic acid) and Hep (heptose) residues and the outer part made of various sugar residues. O-antigen is the most variable part used for serotyping of pathogenic Escherichia coli, where about 170 types are known. All three domains are involved in toxicity, pathogenicity, antimicrobial resistance and other activities.

## KDO2-lipid A biosynthesis, Raetz pathway, LpxL-LpxM type (module M00060, partly present)
Step 1: UDP-N-acetyl-alpha-D-glucosamine => UDP-3-O-(3-hydroxytetradecanoyl)-N-acetylglucosamine. (3R)-3-Hydroxytetradecanoyl-[acyl-carrier protein] + UDP-N-acetyl-alpha-D-glucosamine <=> Acyl-carrier protein + UDP-3-O-(3-hydroxytetradecanoyl)-N-acetylglucosamine (R04567, EC 2.3.1.129). Catalysed by UDP-N-acetylglucosamine acyltransferase: A2G06_06015.
Step 2: UDP-3-O-(3-hydroxytetradecanoyl)-N-acetylglucosamine => UDP-3-O-(3-hydroxytetradecanoyl)-D-glucosamine. UDP-3-O-(3-hydroxytetradecanoyl)-N-acetylglucosamine + H2O <=> UDP-3-O-(3-hydroxytetradecanoyl)-D-glucosamine + Acetate (R04587, EC 3.5.1.108). Catalysed by UDP-3-O-[3-hydroxymyristoyl] N-acetylglucosamine deacetylase: A2G06_03795.
Step 3: UDP-3-O-(3-hydroxytetradecanoyl)-D-glucosamine => UDP-2,3-bis(3-hydroxytetradecanoyl)glucosamine. Reaction R04550.
Step 4: UDP-2,3-bis(3-hydroxytetradecanoyl)glucosamine => Lipid X. UDP-2,3-bis(3-hydroxytetradecanoyl)glucosamine + H2O <=> UMP + Lipid X (R04549, EC 3.6.1.54). Catalysed by UDP-2,3-diacylglucosamine hydrolase: A2G06_05265.
Step 5: UDP-2,3-bis(3-hydroxytetradecanoyl)glucosamine + Lipid X => Lipid A disaccharide. UDP-2,3-bis(3-hydroxytetradecanoyl)glucosamine + Lipid X <=> UDP + Lipid A disaccharide (R04606, EC 2.4.1.182). Catalysed by lipid-A-disaccharide synthase: A2G06_06030.
Step 6: Lipid A disaccharide => 2,3,2'3'-Tetrakis(3-hydroxytetradecanoyl)-D-glucosaminyl-1,6-beta-D-glucosamine 1,4'-bisphosphate. ATP + Lipid A disaccharide <=> ADP + 2,3,2'3'-Tetrakis(3-hydroxytetradecanoyl)-D-glucosaminyl-1,6-beta-D-glucosamine 1,4'-bisphosphate (R04657, EC 2.7.1.130). Catalysed by tetraacyldisaccharide 4'-kinase: A2G06_06045.
Step 7: 2,3,2'3'-Tetrakis(3-hydroxytetradecanoyl)-D-glucosaminyl-1,6-beta-D-glucosamine 1,4'-bisphosphate => 3-Deoxy-D-manno-octulosonyl-lipid IV(A). 2,3,2'3'-Tetrakis(3-hydroxytetradecanoyl)-D-glucosaminyl-1,6-beta-D-glucosamine 1,4'-bisphosphate + CMP-3-deoxy-D-manno-octulosonate <=> 3-Deoxy-D-manno-octulosonyl-lipid IV(A) + CMP (R04658, EC 2.4.99.12). Catalysed by 3-deoxy-D-manno-octulosonic-acid transferase: A2G06_06040.
Step 8: 3-Deoxy-D-manno-octulosonyl-lipid IV(A) => KDO2-lipid IVA. 3-Deoxy-D-manno-octulosonyl-lipid IV(A) + CMP-3-deoxy-D-manno-octulosonate <=> KDO2-lipid IVA + CMP (R05074, EC 2.4.99.13). Catalysed by 3-deoxy-D-manno-octulosonic-acid transferase: A2G06_06040.
Step 9: KDO2-lipid IVA => Lauroyl-KDO2-lipid IV(A). Dodecanoyl-[acyl-carrier protein] + KDO2-lipid IVA <=> Lauroyl-KDO2-lipid IV(A) + Acyl-carrier protein (R05146, EC 2.3.1.241). Catalysed by Kdo2-lipid IVA lauroyltransferase/acyltransferase: A2G06_16160.
Step 10: Lauroyl-KDO2-lipid IV(A) => KDO2-lipid A. Reaction R05075.

## Further reactions
* Octadecanoyl-[acyl-carrier protein] + H. pylori KDO2-lipid IVA <=> Stearoyl-KDO2-lipid IVA + Acyl-carrier protein (R12193, EC 2.3.1.-). Catalysed by Kdo2-lipid IVA lauroyltransferase/acyltransferase: A2G06_16160.
* 3-Deoxy-D-manno-octulosonyl-lipid IV(A) + CMP-3-deoxy-D-manno-octulosonate <=> Di[3-deoxy-D-manno-octulosonyl]-lipid IV(A) + CMP (R06285, EC 2.4.99.13). Catalysed by 3-deoxy-D-manno-octulosonic-acid transferase: A2G06_06040.

## Other genes on the map
* A2G06_06110: ADP-heptose--LPS heptosyltransferase [K02841; EC 2.4.99.23]
* A2G06_06055: ADP-heptose--LPS heptosyltransferase [K02843; EC 2.4.99.24]
